Pathway: Arginine and proline metabolism - Musicola paradisiaca
KEGG pathway dda00330
Organism: Musicola paradisiaca (Prokaryotes > Bacteria > Enterobacteria > Musicola)
Projected from a reference pathway through KEGG orthologs, so not all of it need apply to this organism.
Class: Metabolism > Amino acid metabolism

Arginine succinyltransferase pathway, arginine => glutamate (module M00879, complete in this genome)
(1) L-Arginine => N2-Succinyl-L-arginine. Succinyl-CoA + L-Arginine <=> CoA + N2-Succinyl-L-arginine (R00832, EC 2.3.1.109). Catalysed by arginine N-succinyltransferase: Dd703_0485.
(2) N2-Succinyl-L-arginine => N2-Succinyl-L-ornithine. N2-Succinyl-L-arginine + 2 H2O <=> N2-Succinyl-L-ornithine + CO2 + 2 Ammonia (R04189, EC 3.5.3.23). Catalysed by succinylarginine dihydrolase: Dd703_0487.
(3) N2-Succinyl-L-ornithine => N-Succinyl-L-glutamate 5-semialdehyde. N2-Succinyl-L-ornithine + 2-Oxoglutarate <=> N-Succinyl-L-glutamate 5-semialdehyde + L-Glutamate (R04217, EC 2.6.1.81). Catalysed by succinylornithine aminotransferase: Dd703_0484.
(4) N-Succinyl-L-glutamate 5-semialdehyde => N-Succinyl-L-glutamate. N-Succinyl-L-glutamate 5-semialdehyde + NAD+ + H2O <=> N-Succinyl-L-glutamate + NADH + H+ (R05049, EC 1.2.1.71). Catalysed by succinylglutamic semialdehyde dehydrogenase: Dd703_0486.
(5) N-Succinyl-L-glutamate => L-Glutamate. N-Succinyl-L-glutamate + H2O <=> L-Glutamate + Succinate (R00411, EC 3.5.1.96). Catalysed by succinylglutamate desuccinylase: Dd703_0488.

Proline biosynthesis, glutamate => proline (module M00015, complete in this genome)
(1) L-Glutamate => L-Glutamyl 5-phosphate. ATP + L-Glutamate <=> ADP + L-Glutamyl 5-phosphate (R00239, EC 2.7.2.11). Catalysed by glutamate 5-kinase: Dd703_0935.
(2) L-Glutamyl 5-phosphate => L-Glutamate 5-semialdehyde. L-Glutamate 5-semialdehyde + Orthophosphate + NADP+ <=> L-Glutamyl 5-phosphate + NADPH + H+ (R03313, EC 1.2.1.41). Catalysed by glutamate-5-semialdehyde dehydrogenase: Dd703_0936.
(3) L-Glutamate 5-semialdehyde <=> (S)-1-Pyrroline-5-carboxylate. L-Glutamate 5-semialdehyde <=> (S)-1-Pyrroline-5-carboxylate + H2O (R03314). Non-enzymatic.
(4) (S)-1-Pyrroline-5-carboxylate <=> L-Proline. L-Proline + NADP+ <=> (S)-1-Pyrroline-5-carboxylate + NADPH + H+ (R01251, EC 1.5.1.2). Catalysed by pyrroline-5-carboxylate reductase: Dd703_0774, Dd703_1833.

Proline degradation, proline => glutamate (module M00970, complete in this genome)
(1) L-Proline => (S)-1-Pyrroline-5-carboxylate. L-Proline + Quinone <=> (S)-1-Pyrroline-5-carboxylate + Hydroquinone (R01253, EC 1.5.5.2). Catalysed by RHH-type transcriptional regulator, proline utilization regulon repressor / proline dehydrogenase / delta 1-pyrroline-5-carboxylate dehydrogenase: Dd703_3765.
(2) (S)-1-Pyrroline-5-carboxylate <=> L-Glutamate 5-semialdehyde. L-Glutamate 5-semialdehyde <=> (S)-1-Pyrroline-5-carboxylate + H2O (R03314). Non-enzymatic.
(3) L-Glutamate 5-semialdehyde => L-Glutamate. L-Glutamate 5-semialdehyde + NADP+ + H2O <=> L-Glutamate + NADPH + H+ (R13148, EC 1.2.1.88). Catalysed by RHH-type transcriptional regulator, proline utilization regulon repressor / proline dehydrogenase / delta 1-pyrroline-5-carboxylate dehydrogenase: Dd703_3765.

Polyamine biosynthesis, arginine => agmatine => putrescine => spermidine (module M00133, partly present)
(1) L-Arginine => Agmatine. L-Arginine <=> Agmatine + CO2 (R00566, EC 4.1.1.19). Catalysed by arginine decarboxylase: Dd703_0550.
(2) Agmatine => Putrescine. Reaction R01157. No gene is listed for this step.
(3) New starting compound: S-Adenosyl-L-methionine => S-Adenosylmethioninamine. S-Adenosyl-L-methionine + H+ <=> S-Adenosylmethioninamine + CO2 (R00178, EC 4.1.1.50). Catalysed by S-adenosylmethionine decarboxylase: Dd703_2837.
(4) S-Adenosylmethioninamine + Putrescine => Spermidine. S-Adenosylmethioninamine + Putrescine <=> 5'-Methylthioadenosine + Spermidine (R01920, EC 2.5.1.16). Catalysed by spermidine synthase: Dd703_2836.

Further reactions
(S)-1-Pyrroline-5-carboxylate <=> L-Proline. L-Proline + NAD+ <=> (S)-1-Pyrroline-5-carboxylate + NADH + H+ (R01248, EC 1.5.1.2). Catalysed by pyrroline-5-carboxylate reductase: Dd703_0774, Dd703_1833.
L-Ornithine => Putrescine. L-Ornithine <=> Putrescine + CO2 (R00670, EC 4.1.1.17). Catalysed by ornithine decarboxylase: Dd703_3033.
4-Guanidinobutanamide => 4-Guanidinobutanoate. 4-Guanidinobutanamide + H2O <=> 4-Guanidinobutanoate + Ammonia (R03180, EC 3.5.1.4). Catalysed by amidase: Dd703_1839.
Agmatine => N-Carbamoylputrescine. Agmatine + H2O <=> N-Carbamoylputrescine + Ammonia (R01416, EC 3.5.3.12). Catalysed by agmatine deiminase: Dd703_3810.
N-Carbamoylputrescine => Putrescine. N-Carbamoylputrescine + H2O <=> Putrescine + CO2 + Ammonia (R01152, EC 3.5.1.53). Catalysed by N-carbamoylputrescine amidase: Dd703_3811.
4-Aminobutyraldehyde => 4-Aminobutanoate. 4-Aminobutyraldehyde + NAD+ + H2O <=> 4-Aminobutanoate + NADH + H+ (R02549, EC 1.2.1.19). Catalysed by aminobutyraldehyde dehydrogenase: Dd703_1303.
Putrescine => 4-Aminobutyraldehyde. Putrescine + 2-Oxoglutarate <=> 4-Aminobutyraldehyde + L-Glutamate (R01155, EC 2.6.1.82). Catalysed by putrescine aminotransferase: Dd703_1304, Dd703_3241.
Creatinine => N-Methylhydantoin. Creatinine + H2O <=> N-Methylhydantoin + Ammonia (R02922, EC 3.5.4.21). Catalysed by cytosine/creatinine deaminase: Dd703_0777.
L-Glutamate 5-semialdehyde => L-Glutamate. L-Glutamate 5-semialdehyde + NAD+ + H2O <=> L-Glutamate + NADH + H+ (R00245, EC 1.2.1.88). Catalysed by RHH-type transcriptional regulator, proline utilization regulon repressor / proline dehydrogenase / delta 1-pyrroline-5-carboxylate dehydrogenase: Dd703_3765.
(S)-1-Pyrroline-5-carboxylate => L-Glutamate. (S)-1-Pyrroline-5-carboxylate + NAD+ + 2 H2O <=> L-Glutamate + NADH + H+ (R00707, EC 1.2.1.88). Catalysed by RHH-type transcriptional regulator, proline utilization regulon repressor / proline dehydrogenase / delta 1-pyrroline-5-carboxylate dehydrogenase: Dd703_3765.
L-1-Pyrroline-3-hydroxy-5-carboxylate => Hydroxyproline. Hydroxyproline + NAD+ <=> L-1-Pyrroline-3-hydroxy-5-carboxylate + NADH + H+ (R03291, EC 1.5.1.2). Catalysed by pyrroline-5-carboxylate reductase: Dd703_0774, Dd703_1833.
L-1-Pyrroline-3-hydroxy-5-carboxylate => Hydroxyproline. Hydroxyproline + NADP+ <=> L-1-Pyrroline-3-hydroxy-5-carboxylate + NADPH + H+ (R03293, EC 1.5.1.2). Catalysed by pyrroline-5-carboxylate reductase: Dd703_0774, Dd703_1833.
L-4-Hydroxyglutamate semialdehyde => L-erythro-4-Hydroxyglutamate. L-erythro-4-Hydroxyglutamate + NADH + H+ <=> L-4-Hydroxyglutamate semialdehyde + NAD+ + H2O (R05051, EC 1.2.1.88). Catalysed by RHH-type transcriptional regulator, proline utilization regulon repressor / proline dehydrogenase / delta 1-pyrroline-5-carboxylate dehydrogenase: Dd703_3765.
L-erythro-4-Hydroxyglutamate => (4R)-4-Hydroxy-2-oxoglutarate. L-erythro-4-Hydroxyglutamate + 2-Oxoglutarate <=> (4R)-4-Hydroxy-2-oxoglutarate + L-Glutamate (R05052, EC 2.6.1.1). Catalysed by aspartate aminotransferase: Dd703_1457; aspartate aminotransferase: Dd703_1635.
L-erythro-4-Hydroxyglutamate => (4R)-4-Hydroxy-2-oxoglutarate. D-Aspartate + (4R)-4-Hydroxy-2-oxoglutarate <=> Oxaloacetate + L-erythro-4-Hydroxyglutamate (R05053, EC 2.6.1.21). Catalysed by D-alanine transaminase: Dd703_1218, Dd703_1465.
L-1-Pyrroline-3-hydroxy-5-carboxylate => L-erythro-4-Hydroxyglutamate. L-1-Pyrroline-3-hydroxy-5-carboxylate + NAD+ + 2 H2O <=> L-erythro-4-Hydroxyglutamate + NADH + H+ (R04444, EC 1.2.1.88). Catalysed by RHH-type transcriptional regulator, proline utilization regulon repressor / proline dehydrogenase / delta 1-pyrroline-5-carboxylate dehydrogenase: Dd703_3765.
L-1-Pyrroline-3-hydroxy-5-carboxylate => L-erythro-4-Hydroxyglutamate. L-1-Pyrroline-3-hydroxy-5-carboxylate + NADP+ + 2 H2O <=> L-erythro-4-Hydroxyglutamate + NADPH + H+ (R04445, EC 1.2.1.88). Catalysed by RHH-type transcriptional regulator, proline utilization regulon repressor / proline dehydrogenase / delta 1-pyrroline-5-carboxylate dehydrogenase: Dd703_3765.
Peptide => L-Proline. Peptide + H2O <=> L-Proline + Peptide (R00135, EC 3.4.11.5). Catalysed by proline iminopeptidase: Dd703_1797.

Other genes on the map
Dd703_0804: Acetamidase/Formamidase

Modules complete in this genome
Proline biosynthesis, glutamate => proline (M00015)
Arginine succinyltransferase pathway, arginine => glutamate (M00879)
Proline degradation, proline => glutamate (M00970)
